Clusters of the STRING functional association network
Organism: Actinomadura madurae

Mixed, incl. dGTP catabolic process, and DUF218 domain: SFN15042.1 (Protein SanA, affects membrane permeability for vancomycin); SFN15071.1 (dGTPase); SFN15122.1 (Fucose permease); SFN15144.1 (Putative flippase GtrA (transmembrane translocase of bactoprenol-linke); SFN20039.1 (Hypothetical protein)
TAP-like protein, and PAP2 superfamily: SFN09556.1 (Alpha/beta hydrolase fold); SFN09585.1 (TAP-like protein); SFN09616.1 (Alpha/beta hydrolase fold); SFN17859.1 (PAP2 superfamily protein); SFN17888.1 (TAP-like protein); SFN93141.1 (Uncharacterized membrane protein, YccA/Bax inhibitor family)
Mixed, incl. Copper transport protein C/D, and ArgE/DapE/ACY1/CPG2/YscS, conserved site: SFN17095.1 (Hypothetical protein); SFN17118.1 (Putative copper resistance protein D); SFN18005.1 (RDD family protein); SFN55080.1 (DNA polymerase-1); SFN55507.1 (Lysophospholipase L1); SFN55994.1 (Integral membrane protein); SFN64328.1 (Hypothetical protein); SFN64364.1 (Hypothetical protein); SFN94095.1 (PhoH-like ATPase); SFO15295.1 (Hypothetical protein); SFO15324.1 (Acetylornithine deacetylase/Succinyl-diaminopimelate desuccinylase); SFO15355.1 (Recombinase zinc beta ribbon domain-containing protein); SFO08250.1 (Acyl dehydratase); SFO08277.1 (Acyl dehydratase); SFO66712.1 (Putative copper resistance protein D); SFO79726.1 (PAC2 family protein); SFQ18240.1 (Acetylornithine deacetylase/Succinyl-diaminopimelate desuccinylase); SFQ44827.1 (Protein of unknown function)
Mixed, incl. Copper transport protein C/D, and N-terminal half of MaoC dehydratase: SFN17095.1 (Hypothetical protein); SFN17118.1 (Putative copper resistance protein D); SFN18005.1 (RDD family protein); SFN55994.1 (Integral membrane protein); SFN94095.1 (PhoH-like ATPase); SFO08250.1 (Acyl dehydratase); SFO08277.1 (Acyl dehydratase); SFO66712.1 (Putative copper resistance protein D); SFO79726.1 (PAC2 family protein); SFQ18240.1 (Acetylornithine deacetylase/Succinyl-diaminopimelate desuccinylase); SFQ44827.1 (Protein of unknown function)
Copper transport protein C/D, and Domain of unknown function (DUF3817): SFN17095.1 (Hypothetical protein); SFN17118.1 (Putative copper resistance protein D); SFN18005.1 (RDD family protein); SFN55994.1 (Integral membrane protein); SFO66712.1 (Putative copper resistance protein D)
Mixed, incl. Thiolase, active site, and enoyl-CoA hydratase activity: SFP21366.1 (acyl-CoA dehydrogenase); SFP21415.1 (Acyl-CoA dehydrogenase); SFP21445.1 (Enoyl-CoA hydratase/carnithine racemase); SFP21470.1 (acetyl-CoA C-acetyltransferase); SFP21517.1 (Enoyl-CoA hydratase/carnithine racemase); SFP21543.1 (Enoyl-CoA hydratase)
Mixed, incl. Lsr2, and TrkA-C domain: SFN09646.1 (Hypothetical protein); SFN23787.1 (TIGR03085 family protein); SFN27371.1 (Lsr2 protein); SFN27404.1 (Lsr2 protein); SFN27438.1 (PucR C-terminal helix-turn-helix domain-containing protein); SFN46974.1 (Hypothetical protein); SFN47031.1 (Trk system potassium uptake protein TrkA); SFN47062.1 (Trk system potassium uptake protein TrkA); SFN47094.1 (Amino acid transporter); SFN44304.1 (Protein of unknown function); SFN44365.1 (Protein of unknown function); SFN44395.1 (Peroxiredoxin); SFN44427.1 (Hypothetical protein); SFN92903.1 (Septum formation initiator); SFO12829.1 (Lsr2 protein); SFO55503.1 (Lsr2 protein); SFO69173.1 (Protein of unknown function); SFP50190.1 (Hypothetical protein); whiA (Hypothetical protein); SFP99460.1 (Conserved hypothetical protein, cofD-related); SFP99490.1 (UPF0042 nucleotide-binding protein); SFP99553.1 (Small-conductance mechanosensitive channel); SFP99780.1 (Hypothetical protein); SFP99806.1 (Glyoxylase, beta-lactamase superfamily II); SFQ10110.1 (Hypothetical protein); SFQ43889.1 (Uncharacterized membrane protein)
Mixed, incl. Lsr2, and TrkA-C domain: SFN09646.1 (Hypothetical protein); SFN23787.1 (TIGR03085 family protein); SFN27371.1 (Lsr2 protein); SFN27404.1 (Lsr2 protein); SFN27438.1 (PucR C-terminal helix-turn-helix domain-containing protein); SFN46974.1 (Hypothetical protein); SFN47031.1 (Trk system potassium uptake protein TrkA); SFN47062.1 (Trk system potassium uptake protein TrkA); SFN47094.1 (Amino acid transporter); SFN44304.1 (Protein of unknown function); SFN44365.1 (Protein of unknown function); SFN44395.1 (Peroxiredoxin); SFN44427.1 (Hypothetical protein); SFN92903.1 (Septum formation initiator); SFO12829.1 (Lsr2 protein); SFO55503.1 (Lsr2 protein); SFO69173.1 (Protein of unknown function); SFP50190.1 (Hypothetical protein); SFQ10110.1 (Hypothetical protein); SFQ43889.1 (Uncharacterized membrane protein)
Mixed, incl. Lsr2, and TrkA-C domain: SFN09646.1 (Hypothetical protein); SFN23787.1 (TIGR03085 family protein); SFN46974.1 (Hypothetical protein); SFN47031.1 (Trk system potassium uptake protein TrkA); SFN47062.1 (Trk system potassium uptake protein TrkA); SFN47094.1 (Amino acid transporter); SFN92903.1 (Septum formation initiator); SFO12829.1 (Lsr2 protein); SFO55503.1 (Lsr2 protein); SFO69173.1 (Protein of unknown function); SFP50190.1 (Hypothetical protein); SFQ10110.1 (Hypothetical protein); SFQ43889.1 (Uncharacterized membrane protein)
Mixed, incl. FR47-like protein, and Lsr2: SFN09646.1 (Hypothetical protein); SFN92903.1 (Septum formation initiator); SFO12829.1 (Lsr2 protein); SFP50190.1 (Hypothetical protein); SFQ10110.1 (Hypothetical protein)
Mixed, incl. Gluconeogenesis factor, and LSM domain superfamily: whiA (Hypothetical protein); SFP99460.1 (Conserved hypothetical protein, cofD-related); SFP99490.1 (UPF0042 nucleotide-binding protein); SFP99553.1 (Small-conductance mechanosensitive channel); SFP99780.1 (Hypothetical protein); SFP99806.1 (Glyoxylase, beta-lactamase superfamily II)
Mixed, incl. Glycoside metabolic process, and Helix_turn_helix multiple antibiotic resistance protein: SFN09500.1 (RIP metalloprotease RseP); SFN56885.1 (Hypothetical protein); SFN81527.1 (UvrD/REP helicase N-terminal domain-containing protein); SFN81564.1 (NADP-dependent 3-hydroxy acid dehydrogenase YdfG); SFN81601.1 (Acetoacetate decarboxylase (ADC)); SFN81711.1 (PQQ-like domain-containing protein); SFN93401.1 (Hypothetical protein); SFN93431.1 (Uncharacterized protein, contains von Willebrand factor type A (vWA) d); SFN93457.1 (Magnesium chelatase subunit I); SFN93481.1 (Small ligand-binding sensory domain FIST); SFN93508.1 (Glucokinase); mca (Mycothiol S-conjugate amidase); mshB (N-acetyl-1-D-myo-inositol-2-amino-2-deoxy-alpha- D-glucopyranoside dea); mshD (Mycothiol synthase); SFO68274.1 (Hypothetical protein); SFO68293.1 (DNA-binding transcriptional regulator, AcrR family); SFO68314.1 (Protein of unknown function); SFO68333.1 (Uncharacterized membrane protein YeaQ/YmgE, transglycosylase-associate); SFO68934.1 (DNA-binding transcriptional regulator, MarR family); mshC (L-cysteine:1D-myo-inositol 2-amino-2-deoxy-alpha-D-glucopyranoside lig); SFO79846.1 (Transport and Golgi organisation 2); SFO79880.1 (Conserved hypothetical protein); SFO79920.1 (Probable phosphoglycerate mutase); corA (Magnesium transporter); SFO89956.1 (DSBA-like thioredoxin domain-containing protein); SFP08292.1 (Hypothetical protein); SFP08323.1 (DNA-binding transcriptional regulator, MarR family); SFP10277.1 (DNA-binding transcriptional regulator, MarR family); SFP02116.1 (Protein of unknown function); SFP59205.1 (cysteinyl-tRNA synthetase); SFP74852.1 (Aromatic ring-opening dioxygenase, catalytic subunit, LigB family); SFP74880.1 (DNA-binding transcriptional regulator, MarR family); SFP76139.1 (N-acetylglucosaminyl deacetylase, LmbE family); SFQ39498.1 (N-acetylglucosaminyl deacetylase, LmbE family)
Mixed, incl. Glycoside metabolic process, and Helix_turn_helix multiple antibiotic resistance protein: SFN56885.1 (Hypothetical protein); SFN93401.1 (Hypothetical protein); SFN93431.1 (Uncharacterized protein, contains von Willebrand factor type A (vWA) d); SFN93457.1 (Magnesium chelatase subunit I); SFN93481.1 (Small ligand-binding sensory domain FIST); SFN93508.1 (Glucokinase); mca (Mycothiol S-conjugate amidase); mshB (N-acetyl-1-D-myo-inositol-2-amino-2-deoxy-alpha- D-glucopyranoside dea); mshD (Mycothiol synthase); SFO68934.1 (DNA-binding transcriptional regulator, MarR family); mshC (L-cysteine:1D-myo-inositol 2-amino-2-deoxy-alpha-D-glucopyranoside lig); SFO79846.1 (Transport and Golgi organisation 2); SFO79880.1 (Conserved hypothetical protein); SFO79920.1 (Probable phosphoglycerate mutase); corA (Magnesium transporter); SFO89956.1 (DSBA-like thioredoxin domain-containing protein); SFP08292.1 (Hypothetical protein); SFP08323.1 (DNA-binding transcriptional regulator, MarR family); SFP10277.1 (DNA-binding transcriptional regulator, MarR family); SFP02116.1 (Protein of unknown function); SFP59205.1 (cysteinyl-tRNA synthetase); SFP74852.1 (Aromatic ring-opening dioxygenase, catalytic subunit, LigB family); SFP74880.1 (DNA-binding transcriptional regulator, MarR family); SFP76139.1 (N-acetylglucosaminyl deacetylase, LmbE family); SFQ39498.1 (N-acetylglucosaminyl deacetylase, LmbE family)
Mixed, incl. Mycothiol metabolic process, and Pirin: SFN56885.1 (Hypothetical protein); mca (Mycothiol S-conjugate amidase); mshB (N-acetyl-1-D-myo-inositol-2-amino-2-deoxy-alpha- D-glucopyranoside dea); mshD (Mycothiol synthase); SFO68934.1 (DNA-binding transcriptional regulator, MarR family); mshC (L-cysteine:1D-myo-inositol 2-amino-2-deoxy-alpha-D-glucopyranoside lig); SFO79846.1 (Transport and Golgi organisation 2); SFO79880.1 (Conserved hypothetical protein); SFO79920.1 (Probable phosphoglycerate mutase); corA (Magnesium transporter); SFO89956.1 (DSBA-like thioredoxin domain-containing protein); SFP08292.1 (Hypothetical protein); SFP08323.1 (DNA-binding transcriptional regulator, MarR family); SFP10277.1 (DNA-binding transcriptional regulator, MarR family); SFP02116.1 (Protein of unknown function); SFP59205.1 (cysteinyl-tRNA synthetase); SFP74852.1 (Aromatic ring-opening dioxygenase, catalytic subunit, LigB family); SFP74880.1 (DNA-binding transcriptional regulator, MarR family); SFP76139.1 (N-acetylglucosaminyl deacetylase, LmbE family); SFQ39498.1 (N-acetylglucosaminyl deacetylase, LmbE family)
Mixed, incl. Mycothiol metabolic process, and DSBA-like thioredoxin domain: SFN56885.1 (Hypothetical protein); mca (Mycothiol S-conjugate amidase); mshB (N-acetyl-1-D-myo-inositol-2-amino-2-deoxy-alpha- D-glucopyranoside dea); mshD (Mycothiol synthase); mshC (L-cysteine:1D-myo-inositol 2-amino-2-deoxy-alpha-D-glucopyranoside lig); SFO79846.1 (Transport and Golgi organisation 2); SFO79880.1 (Conserved hypothetical protein); SFO79920.1 (Probable phosphoglycerate mutase); corA (Magnesium transporter); SFO89956.1 (DSBA-like thioredoxin domain-containing protein); SFP02116.1 (Protein of unknown function); SFP59205.1 (cysteinyl-tRNA synthetase); SFP76139.1 (N-acetylglucosaminyl deacetylase, LmbE family); SFQ39498.1 (N-acetylglucosaminyl deacetylase, LmbE family)
Mycothiol metabolic process, and DSBA-like thioredoxin domain: SFN56885.1 (Hypothetical protein); mca (Mycothiol S-conjugate amidase); mshD (Mycothiol synthase); mshC (L-cysteine:1D-myo-inositol 2-amino-2-deoxy-alpha-D-glucopyranoside lig); SFO89956.1 (DSBA-like thioredoxin domain-containing protein); SFP02116.1 (Protein of unknown function)
Mixed, incl. Pirin, and Catalytic LigB subunit of aromatic ring-opening dioxygenase: SFO68934.1 (DNA-binding transcriptional regulator, MarR family); SFP08292.1 (Hypothetical protein); SFP08323.1 (DNA-binding transcriptional regulator, MarR family); SFP74852.1 (Aromatic ring-opening dioxygenase, catalytic subunit, LigB family); SFP74880.1 (DNA-binding transcriptional regulator, MarR family)
Mixed, incl. Von Willebrand factor, type A, and ROK family: SFN93401.1 (Hypothetical protein); SFN93431.1 (Uncharacterized protein, contains von Willebrand factor type A (vWA) d); SFN93457.1 (Magnesium chelatase subunit I); SFN93481.1 (Small ligand-binding sensory domain FIST); SFN93508.1 (Glucokinase)
Mixed, incl. Acetoacetate decarboxylase, and Peptidase M50, putative membrane-associated zinc metallopeptidase: SFN09500.1 (RIP metalloprotease RseP); SFN81527.1 (UvrD/REP helicase N-terminal domain-containing protein); SFN81564.1 (NADP-dependent 3-hydroxy acid dehydrogenase YdfG); SFN81601.1 (Acetoacetate decarboxylase (ADC)); SFN81711.1 (PQQ-like domain-containing protein)
Mostly uncharacterized, incl. Protein of unknown function DUF881, and Lysozyme-like domain superfamily: SFN24819.1 (Acetyltransferase (GNAT) family protein); SFN54043.1 (Hypothetical protein); SFN45677.1 (Peptidase family M48); SFN77785.1 (CBS domain-containing protein); trpS (tryptophanyl-tRNA synthetase); SFN77849.1 (2'-5' RNA ligase); SFN77886.1 (Membrane protein); SFN94134.1 (Hypothetical protein); disA (Diadenylate cyclase); SFO15248.1 (Hypothetical protein); SFO31179.1 (Protein of unknown function); SFO49923.1 (DNA-binding transcriptional regulator, MocR family, contains an aminot); SFO49941.1 (Threonine/homoserine/homoserine lactone efflux protein); SFO49958.1 (Uncharacterized conserved protein YlxW, UPF0749 family); SFO49978.1 (Small basic protein); SFO49993.1 (Uncharacterized conserved protein YlxW, UPF0749 family); SFO50022.1 (MerR family regulatory protein); SFO50037.1 (Hypothetical protein); SFO80158.1 (Hypothetical protein); SFO80179.1 (Protein of unknown function); SFO80572.1 (Drug resistance transporter, EmrB/QacA subfamily); SFO80599.1 (Hypothetical protein); SFP41677.1 (Hypothetical protein); SFP41725.1 (Pimeloyl-ACP methyl ester carboxylesterase); SFP45301.1 (Hypothetical protein); SFP41634.1 (Hypothetical protein); SFQ06292.1 (Protein of unknown function); SFQ06348.1 (Hypothetical protein); SFQ06523.1 (Transcription regulator of the Arc/MetJ class); crgA (Uncharacterised protein family (UPF0233)); SFQ25949.1 (Uncharacterized conserved protein YlxW, UPF0749 family); SFQ25970.1 (Sortase A); SFQ25993.1 (Hypothetical protein)
Mostly uncharacterized, incl. Protein of unknown function DUF881, and Sortase E: SFN24819.1 (Acetyltransferase (GNAT) family protein); SFN77785.1 (CBS domain-containing protein); trpS (tryptophanyl-tRNA synthetase); SFN77849.1 (2'-5' RNA ligase); SFN77886.1 (Membrane protein); disA (Diadenylate cyclase); SFO15248.1 (Hypothetical protein); SFO31179.1 (Protein of unknown function); SFO49923.1 (DNA-binding transcriptional regulator, MocR family, contains an aminot); SFO49941.1 (Threonine/homoserine/homoserine lactone efflux protein); SFO49958.1 (Uncharacterized conserved protein YlxW, UPF0749 family); SFO49978.1 (Small basic protein); SFO49993.1 (Uncharacterized conserved protein YlxW, UPF0749 family); SFO50022.1 (MerR family regulatory protein); SFO50037.1 (Hypothetical protein); SFO80158.1 (Hypothetical protein); SFO80179.1 (Protein of unknown function); SFQ06292.1 (Protein of unknown function); SFQ06348.1 (Hypothetical protein); SFQ06523.1 (Transcription regulator of the Arc/MetJ class); crgA (Uncharacterised protein family (UPF0233)); SFQ25949.1 (Uncharacterized conserved protein YlxW, UPF0749 family); SFQ25970.1 (Sortase A); SFQ25993.1 (Hypothetical protein)
Mixed, incl. Protein of unknown function DUF881, and Sortase E: disA (Diadenylate cyclase); SFO49923.1 (DNA-binding transcriptional regulator, MocR family, contains an aminot); SFO49941.1 (Threonine/homoserine/homoserine lactone efflux protein); SFO49958.1 (Uncharacterized conserved protein YlxW, UPF0749 family); SFO49978.1 (Small basic protein); SFO49993.1 (Uncharacterized conserved protein YlxW, UPF0749 family); SFO50022.1 (MerR family regulatory protein); SFO50037.1 (Hypothetical protein); SFQ06523.1 (Transcription regulator of the Arc/MetJ class); crgA (Uncharacterised protein family (UPF0233)); SFQ25949.1 (Uncharacterized conserved protein YlxW, UPF0749 family); SFQ25970.1 (Sortase A); SFQ25993.1 (Hypothetical protein)
Protein of unknown function DUF881, and MerR transcriptional regulator: SFO49958.1 (Uncharacterized conserved protein YlxW, UPF0749 family); SFO49978.1 (Small basic protein); SFO49993.1 (Uncharacterized conserved protein YlxW, UPF0749 family); SFO50022.1 (MerR family regulatory protein); SFO50037.1 (Hypothetical protein)
Acyl-CoA dehydrogenase/oxidase, N-terminal domain superfamily, and Electron transfer flavoprotein domain: SFN04635.1 (Electron transfer flavoprotein beta subunit); SFN04656.1 (Electron transfer flavoprotein alpha subunit apoprotein); SFN28106.1 (Acyl-CoA dehydrogenase); SFN60086.1 (Long-chain acyl-CoA synthetase); SFN60372.1 (Acyl-CoA dehydrogenase); SFN87590.1 (enoyl-CoA hydratase); SFN90131.1 (Acyl-CoA dehydrogenase); SFO45860.1 (glutaryl-CoA dehydrogenase); SFO47945.1 (acyl-CoA dehydrogenase); SFO48282.1 (Acyl-CoA dehydrogenase); SFO48301.1 (Acyl-CoA dehydrogenase); SFP21115.1 (Acyl-CoA synthetase (AMP-forming)/AMP-acid ligase II); SFP22116.1 (Acyl-CoA dehydrogenase); SFP22140.1 (Acyl-CoA dehydrogenase); SFP18178.1 (Acyl-CoA dehydrogenase, N-terminal domain); SFP18203.1 (Acyl-CoA dehydrogenase); SFP84160.1 (glutaryl-CoA dehydrogenase); SFQ48162.1 (Enoyl-CoA hydratase/carnithine racemase)
Electron transfer flavoprotein domain, and Acyl-CoA dehydrogenase/oxidase, N-terminal domain superfamily: SFN04635.1 (Electron transfer flavoprotein beta subunit); SFN04656.1 (Electron transfer flavoprotein alpha subunit apoprotein); SFN28106.1 (Acyl-CoA dehydrogenase); SFN87590.1 (enoyl-CoA hydratase); SFN90131.1 (Acyl-CoA dehydrogenase); SFO45860.1 (glutaryl-CoA dehydrogenase); SFO47945.1 (acyl-CoA dehydrogenase); SFP22116.1 (Acyl-CoA dehydrogenase); SFP22140.1 (Acyl-CoA dehydrogenase); SFP18178.1 (Acyl-CoA dehydrogenase, N-terminal domain); SFP84160.1 (glutaryl-CoA dehydrogenase); SFQ48162.1 (Enoyl-CoA hydratase/carnithine racemase)
Mostly uncharacterized, incl. CBS domain, and Tryptophan-tRNA ligase: SFN24819.1 (Acetyltransferase (GNAT) family protein); SFN77785.1 (CBS domain-containing protein); trpS (tryptophanyl-tRNA synthetase); SFN77849.1 (2'-5' RNA ligase); SFN77886.1 (Membrane protein); SFO15248.1 (Hypothetical protein); SFO31179.1 (Protein of unknown function); SFO80158.1 (Hypothetical protein); SFO80179.1 (Protein of unknown function); SFQ06292.1 (Protein of unknown function); SFQ06348.1 (Hypothetical protein)
Mixed, incl. YbaB/EbfC DNA-binding family, and Acetyltransferase (GNAT) domain: SFN24819.1 (Acetyltransferase (GNAT) family protein); SFO15248.1 (Hypothetical protein); SFO31179.1 (Protein of unknown function); SFQ06292.1 (Protein of unknown function); SFQ06348.1 (Hypothetical protein)
Electron transfer flavoprotein domain, and Acyl-CoA dehydrogenase, middle domain: SFN04635.1 (Electron transfer flavoprotein beta subunit); SFN04656.1 (Electron transfer flavoprotein alpha subunit apoprotein); SFN28106.1 (Acyl-CoA dehydrogenase); SFN90131.1 (Acyl-CoA dehydrogenase); SFP84160.1 (glutaryl-CoA dehydrogenase)
Mixed, incl. Lysozyme-like domain superfamily, and Peptidase M48: SFN54043.1 (Hypothetical protein); SFN45677.1 (Peptidase family M48); SFN94134.1 (Hypothetical protein); SFO80572.1 (Drug resistance transporter, EmrB/QacA subfamily); SFO80599.1 (Hypothetical protein); SFP45301.1 (Hypothetical protein)
Mixed, incl. Aldo/keto reductase family, and Predicted permease: SFN18362.1 (Voltage-dependent potassium channel beta subunit, animal); SFN25690.1 (Predicted oxidoreductase); SFN54249.1 (Uncharacterized membrane protein HdeD, DUF308 family); SFN44914.1 (Predicted oxidoreductase); SFN56678.1 (Hypothetical protein); SFN56716.1 (Hypothetical protein); SFN56746.1 (Hypothetical protein); SFN56780.1 (Hypothetical protein); SFN56818.1 (Hypothetical protein); SFN58401.1 (Predicted oxidoreductase); SFN65941.1 (Aldo/keto reductase); SFN67635.1 (Predicted oxidoreductase); SFO15001.1 (Aldo/keto reductase); SFO16698.1 (Hypothetical protein); SFO16722.1 (Multicopper oxidase with three cupredoxin domains (includes cell divis); SFO19727.1 (Predicted oxidoreductase); SFO20287.1 (Hypothetical protein); SFO20333.1 (Predicted dioxygenase of extradiol dioxygenase family); SFO20353.1 (Hypothetical protein); SFO20373.1 (TIGR03943 family protein); SFO49123.1 (Hypothetical protein); SFO49140.1 (L-glyceraldehyde 3-phosphate reductase); SFO79984.1 (Predicted oxidoreductase); SFP23173.1 (Predicted oxidoreductase); SFP60164.1 (Aryl-alcohol dehydrogenase (NADP+)); SFP61757.1 (Hypothetical protein); SFP79873.1 (Hypothetical protein); SFP79903.1 (Predicted oxidoreductase); SFP79974.1 (Hypothetical protein); SFQ04499.1 (Predicted oxidoreductase); SFQ25301.1 (Predicted oxidoreductase); SFQ25325.1 (Helix-turn-helix domain-containing protein); SFQ28600.1 (Predicted oxidoreductase); SFQ28853.1 (DNA-binding transcriptional regulator, AcrR family); SFQ28872.1 (Predicted oxidoreductase)
Aldo/keto reductase family, and Predicted permease: SFN18362.1 (Voltage-dependent potassium channel beta subunit, animal); SFN25690.1 (Predicted oxidoreductase); SFN54249.1 (Uncharacterized membrane protein HdeD, DUF308 family); SFN44914.1 (Predicted oxidoreductase); SFN58401.1 (Predicted oxidoreductase); SFN65941.1 (Aldo/keto reductase); SFN67635.1 (Predicted oxidoreductase); SFO15001.1 (Aldo/keto reductase); SFO16698.1 (Hypothetical protein); SFO16722.1 (Multicopper oxidase with three cupredoxin domains (includes cell divis); SFO19727.1 (Predicted oxidoreductase); SFO20287.1 (Hypothetical protein); SFO20333.1 (Predicted dioxygenase of extradiol dioxygenase family); SFO20353.1 (Hypothetical protein); SFO20373.1 (TIGR03943 family protein); SFO49123.1 (Hypothetical protein); SFO49140.1 (L-glyceraldehyde 3-phosphate reductase); SFO79984.1 (Predicted oxidoreductase); SFP23173.1 (Predicted oxidoreductase); SFP60164.1 (Aryl-alcohol dehydrogenase (NADP+)); SFP61757.1 (Hypothetical protein); SFP79873.1 (Hypothetical protein); SFP79903.1 (Predicted oxidoreductase); SFP79974.1 (Hypothetical protein); SFQ04499.1 (Predicted oxidoreductase); SFQ25301.1 (Predicted oxidoreductase); SFQ25325.1 (Helix-turn-helix domain-containing protein); SFQ28600.1 (Predicted oxidoreductase); SFQ28853.1 (DNA-binding transcriptional regulator, AcrR family); SFQ28872.1 (Predicted oxidoreductase)
Aldo/keto reductase family, and Tetracyclin repressor-like, C-terminal domain 16: SFN18362.1 (Voltage-dependent potassium channel beta subunit, animal); SFN25690.1 (Predicted oxidoreductase); SFN44914.1 (Predicted oxidoreductase); SFN58401.1 (Predicted oxidoreductase); SFN65941.1 (Aldo/keto reductase); SFN67635.1 (Predicted oxidoreductase); SFO15001.1 (Aldo/keto reductase); SFO19727.1 (Predicted oxidoreductase); SFO49123.1 (Hypothetical protein); SFO49140.1 (L-glyceraldehyde 3-phosphate reductase); SFO79984.1 (Predicted oxidoreductase); SFP23173.1 (Predicted oxidoreductase); SFP60164.1 (Aryl-alcohol dehydrogenase (NADP+)); SFP79873.1 (Hypothetical protein); SFP79903.1 (Predicted oxidoreductase); SFP79974.1 (Hypothetical protein); SFQ04499.1 (Predicted oxidoreductase); SFQ25301.1 (Predicted oxidoreductase); SFQ25325.1 (Helix-turn-helix domain-containing protein); SFQ28600.1 (Predicted oxidoreductase); SFQ28853.1 (DNA-binding transcriptional regulator, AcrR family); SFQ28872.1 (Predicted oxidoreductase)
Aldo/keto reductase family: SFN18362.1 (Voltage-dependent potassium channel beta subunit, animal); SFN25690.1 (Predicted oxidoreductase); SFN44914.1 (Predicted oxidoreductase); SFN58401.1 (Predicted oxidoreductase); SFN65941.1 (Aldo/keto reductase); SFN67635.1 (Predicted oxidoreductase); SFO15001.1 (Aldo/keto reductase); SFO19727.1 (Predicted oxidoreductase); SFO79984.1 (Predicted oxidoreductase); SFP23173.1 (Predicted oxidoreductase); SFP60164.1 (Aryl-alcohol dehydrogenase (NADP+)); SFQ04499.1 (Predicted oxidoreductase); SFQ28600.1 (Predicted oxidoreductase); SFQ28853.1 (DNA-binding transcriptional regulator, AcrR family); SFQ28872.1 (Predicted oxidoreductase)
Aldo-keto reductase, and Aldo/keto reductase, conserved site: SFN25690.1 (Predicted oxidoreductase); SFN58401.1 (Predicted oxidoreductase); SFN65941.1 (Aldo/keto reductase); SFN67635.1 (Predicted oxidoreductase); SFO15001.1 (Aldo/keto reductase); SFO19727.1 (Predicted oxidoreductase); SFO79984.1 (Predicted oxidoreductase); SFP23173.1 (Predicted oxidoreductase); SFQ04499.1 (Predicted oxidoreductase); SFQ28600.1 (Predicted oxidoreductase)
